Osmoregulated periplasmic glucan (OPG) biosynthesis in Pigmentiphaga humi

Class: Glycan metabolism. Proteins placed by automatic annotation (unreviewed entries).

Other members. Genes: mdoG_1 (PIGHUM_01219, A0A3P4AYK3), mdoG_2 (PIGHUM_02733, A0A3P4B2Y7), opgH (PIGHUM_02734, A0A3P4B4S1)
